Histidine biosynthesis in Cupriavidus necator N-1

Genome GCF_000219215.1 (Betaproteobacteria); 10 of 11 orthologous groups present.

- PrsA, Phosphoribosylpyrophosphate synthetase (COG0462; EC 2.7.6.1): CNE_RS01910 (WP_010814374.1, 317 aa)
- HisG, ATP phosphoribosyltransferase (COG0040; EC 2.4.2.17): CNE_RS16410 (WP_010812333.1, 224 aa)
- HisI2, Phosphoribosyl-ATP pyrophosphohydrolase (COG0140; EC 3.6.1.31): CNE_RS16365 (WP_013958199.1, 123 aa)
- HisI1, Phosphoribosyl-AMP cyclohydrolase (COG0139; EC 3.5.4.19): CNE_RS16370 (WP_013958200.1, 134 aa)
- HisA, Phosphoribosylformimino-5-aminoimidazole carboxamide ribonucleotide (ProFAR) isomerase (COG0106; EC 5.3.1.16): CNE_RS16380 (WP_010812327.1, 248 aa)
- HisF, Imidazole glycerol-phosphate, synthase subunit (COG0107; EC 4.3.2.10): CNE_RS16375 (WP_013958201.1, 256 aa)
- HisH, Imidazole glycerol-phosphate synthase, glutamine amidotransferase subunit (COG0118; EC 4.3.2.10): CNE_RS16385 (WP_013958202.1, 217 aa)
- HisB2, Imidazole glycerol-phosphate dehydratase (COG0131; EC 4.2.1.19): CNE_RS16395 (WP_013958203.1, 195 aa)
- HisB1/GmhB, Histidinol phosphatase, HAD superfamily (COG0241; EC 3.1.3.15): CNE_RS02670 (WP_013955599.1, 195 aa)
- HisD, Histidinol dehydrogenase (COG0141; EC 1.1.1.23): CNE_RS16405 (WP_013958205.1, 446 aa)
Not found in this genome: HIS2 (COG1387)
